# C5-Branched dibasic acid metabolism - Sinorhizobium americanum
KEGG pathway same00660
Organism: Sinorhizobium americanum (Prokaryotes > Bacteria > Alphaproteobacteria > Sinorhizobium)
The steps and any description are KEGG's general ones. This genome's genes are matched to them by orthology.
Class: Metabolism > Carbohydrate metabolism

Isoleucine biosynthesis, pyruvate => 2-oxobutanoate (module M00535, partly present):
1) Pyruvate => (R)-2-Methylmalate. Reaction R07399. No gene is listed for this step.
2) (R)-2-Methylmalate <=> 2-Methylmaleate. (R)-2-Methylmalate <=> 2-Methylmaleate + H2O (R03896, EC 4.2.1.35). Catalysed by 3-isopropylmalate/(R)-2-methylmalate dehydratase large subunit: leuC (SAMCFNEI73_Ch3588); 3-isopropylmalate/(R)-2-methylmalate dehydratase small subunit: leuD (SAMCFNEI73_Ch3570).
3) 2-Methylmaleate <=> D-erythro-3-Methylmalate. 2-Methylmaleate + H2O <=> D-erythro-3-Methylmalate (R03898, EC 4.2.1.35). Catalysed by 3-isopropylmalate/(R)-2-methylmalate dehydratase large subunit: leuC; 3-isopropylmalate/(R)-2-methylmalate dehydratase small subunit: leuD.
4) D-erythro-3-Methylmalate <=> 2-Oxobutanoate. 2-Oxobutanoate + CO2 + NADH + H+ <=> D-erythro-3-Methylmalate + NAD+ (R00994, EC 1.1.1.85). Catalysed by 3-isopropylmalate dehydrogenase: leuB (SAMCFNEI73_Ch3696), SAMCFNEI73_pC0323.

Further reactions:
Pyruvate => Parapyruvate. Parapyruvate <=> 2 Pyruvate (R00008, EC 4.1.3.17). Catalysed by 4-hydroxy-4-methyl-2-oxoglutarate aldolase: SAMCFNEI73_pC1358.
Pyruvate => (S)-2-Acetolactate. (S)-2-Acetolactate + CO2 <=> 2 Pyruvate (R00226, EC 2.2.1.6). Catalysed by acetolactate synthase I/II/III large subunit: ilvB (SAMCFNEI73_Ch0559), ilvI (SAMCFNEI73_Ch2392), ilvB (SAMCFNEI73_Ch2492), ilvB (SAMCFNEI73_pC0843), ilvB (SAMCFNEI73_pC1384), ilvB (SAMCFNEI73_pC1469); acetolactate synthase I/III small subunit: ilvH (SAMCFNEI73_Ch2391).
Propanoyl-CoA + Glyoxylate <=> L-erythro-3-Methylmalyl-CoA (R00934, EC 4.1.3.24). Catalysed by malyl-CoA/(S)-citramalyl-CoA lyase: mcl (SAMCFNEI73_pC0656).
Itaconate <=> Itaconyl-CoA. ATP + Itaconate + CoA <=> ADP + Orthophosphate + Itaconyl-CoA (R02404, EC 6.2.1.5). Catalysed by succinyl-CoA synthetase alpha subunit: sucD (SAMCFNEI73_Ch3498); succinyl-CoA synthetase beta subunit: sucC (SAMCFNEI73_Ch3499).
(3S)-Citramalyl-CoA <=> Pyruvate. (3S)-Citramalyl-CoA <=> Acetyl-CoA + Pyruvate (R00237, EC 4.1.3.25). Catalysed by malyl-CoA/(S)-citramalyl-CoA lyase: mcl.

Compounds on the reference map, across all species:
Pyruvate; Acetyl-CoA; L-Glutamate; 2-Oxoglutarate; Acetate; Glyoxylate; Propanoyl-CoA; 2-Oxobutanoate; cis-Aconitate; Itaconate; Itaconyl-CoA; 4-Methylene-L-glutamate; (R)-Acetoin; (3S)-Citramalyl-CoA; 4-Methylene-L-glutamine; Mesaconate; 2-Methylmaleate; trans-Aconitate; (R)-2-Methylmalate; (S)-2-Methylmalate; 2-Hydroxyglutarate; Propanoyl phosphate; L-threo-3-Methylaspartate; (S)-2-Acetolactate; L-erythro-3-Methylmalyl-CoA; 2-Methylfumaryl-CoA; L-threo-3-Methylmalate; Methyloxaloacetate; D-threo-3-Methylmalate; D-erythro-3-Methylmalate; Parapyruvate; 4-Hydroxy-4-methylglutamate; 4-Methylene-2-oxoglutarate; 4-Methyl-L-glutamate; 2-Hydroxyparaconate

Related pathways:
Glycolysis / Gluconeogenesis; Citrate cycle (TCA cycle); Alanine, aspartate and glutamate metabolism; Valine, leucine and isoleucine biosynthesis; Pyruvate metabolism; Propanoate metabolism; Nicotinate and nicotinamide metabolism
